Lysine biosynthesis in Shinella sp. HZN7
Subsystem of KBase model GCF_001652565.1, a genome-scale metabolic model of Shinella sp. HZN7. It holds 10 reactions and 9 genes.
The model file names no subsystems; reactions are grouped by the subsystem or pathway that their identifiers have in BiGG, VMH, KEGG or MetaCyc, so a group may be only a fragment of its pathway.

- 2-Oxoglutarate + L-2-Aminoadipate <=> L-Glutamate + 2-Oxoadipate in the cytosol. L-2-Aminoadipate:2-oxoglutarate aminotransferase (EC 2.6.1.39), encoded by shn_RS10945.
- H2O + N-acetyl-LL-2,6-diaminopimelate <=> Acetate + LL-2,6-Diaminopimelate in the cytosol. N6-Acetyl-LL-2,6-diaminoheptanedioate amidohydrolase (EC 3.5.1.47), encoded by shn_RS19155 and shn_RS29220.
- LL-2,6-Diaminopimelate <=> meso-2,6-Diaminopimelate in the cytosol. LL-2,6-Diaminoheptanedioate 2-epimerase (EC 5.1.1.7), encoded by shn_RS18785.
- ATP + meso-2,6-Diaminopimelate + UDP-N-acetylmuramoyl-L-alanyl-D-glutamate => ADP + Phosphate + H+ + UDP-N-acetylmuramoyl-L-alanyl-D-gamma-glutamyl-meso-2-6-diaminopimelate in the cytosol. UDP-N-acetylmuramoyl-L-alanyl-D-glutamate:(L)-meso-2,6-diaminoheptanedioate gamma-ligase (ADP-forming) (EC 6.3.2.13), encoded by shn_RS11765.
- ATP + Ala-Ala + UDP-N-acetylmuramoyl-L-alanyl-D-gamma-glutamyl-meso-2-6-diaminopimelate => ADP + Phosphate + H+ + UDP-N-acetylmuramoyl-L-alanyl-D-glutamyl-6-carboxy-L-lysyl-D-alanyl- D-alanine in the cytosol. UDP-N-acetylmuramoyl-L-alanyl-D-glutamyl-meso-2,6-diaminoheptanedioate:D-alanyl-D-alanine ligase(ADP-forming) (EC 6.3.2.10, 6.3.2.15), no gene assigned.
- H+ + meso-2,6-Diaminopimelate => CO2 + L-Lysine in the cytosol. meso-2,6-diaminoheptanedioate carboxy-lyase (L-lysine-forming) (EC 4.1.1.20), encoded by shn_RS25000 and shn_RS17755.
- H2O + N-Succinyl-L-2,6-diaminopimelate <=> Succinate + LL-2,6-Diaminopimelate in the cytosol. N-Succinyl-LL-2,6-diaminoheptanedioate amidohydrolase (EC 3.5.1.18), encoded by shn_RS00280.
- L-2-Amino-6-oxopimelate => H2O + H+ + tetrahydrodipicolinate in the cytosol. rxn03012 (EC 3.5.99.-), no gene assigned.
- CoA + N-Succinyl-L-2-amino-6-oxopimelate => H2O + Succinyl-CoA + tetrahydrodipicolinate in the cytosol. Succinyl-CoA:2,3,4,5-tetrahydropyridine-2,6-dicarboxylate N-succinyltransferase (EC 2.3.1.117), encoded by shn_RS00290.
- NADPH + H+ + Dihydrodipicolinate => NADP + tetrahydrodipicolinate in the cytosol. 2,3,4,5-Tetrahydrodipicolinate:NADP+ oxidoreductase (EC 1.3.1.26), no gene assigned.